7,8-dihydroneopterin triphosphate biosynthesis in Caulochytrium protostelioides

Class: Cofactor biosynthesis. Proteins placed by automatic annotation (unreviewed entries).

Other members. Genes: CXG81DRAFT_29453 (A0A4P9XBD6)
